Gluconeogenesis in Penicillium nalgiovense

Class: Carbohydrate biosynthesis. Proteins placed by automatic annotation (unreviewed entries).

Member: triose-phosphate isomerase (EC 5.3.1.1). Genes: PENNAL_c0014G00455 (A0A1V6YPW7), PENNAL_c0004G10125 (A0A1V6Z3W3)
  D-glyceraldehyde 3-phosphate = dihydroxyacetone phosphate [RHEA:18585]
Member: phosphoenolpyruvate carboxykinase (ATP) (EC 4.1.1.49). Genes: PENNAL_c0041G01913 (A0A1V6Y2E3)
  oxaloacetate + ATP = phosphoenolpyruvate + ADP + CO2 [RHEA:18617]
Member: pyruvate carboxylase (EC 6.4.1.1). Genes: PENNAL_c0046G02806 (A0A1V6XZC8)
  hydrogencarbonate + pyruvate + ATP = oxaloacetate + ADP + phosphate + H(+) [RHEA:20844]
